Mycolic acid biosynthesis - Neisseria brasiliensis
KEGG pathway nbl00074
Organism: Neisseria brasiliensis (Prokaryotes > Bacteria > Betaproteobacteria > Neisseria)
Projected from a reference pathway through KEGG orthologs, so not all of it need apply to this organism.
Class: Metabolism > Lipid metabolism

Reactions
- Malonyl-CoA + Acyl-carrier protein => Malonyl-[acyl-carrier protein]. Malonyl-CoA + Acyl-carrier protein <=> CoA + Malonyl-[acyl-carrier protein] (R01626, EC 2.3.1.39). Catalysed by [acyl-carrier-protein] S-malonyltransferase: fabD (GJV52_07385).
- Apo-[acyl-carrier protein] => Acyl-carrier protein. CoA + Apo-[acyl-carrier protein] <=> Adenosine 3',5'-bisphosphate + Acyl-carrier protein (R01625, EC 2.7.8.7). Catalysed by holo-[acyl-carrier protein] synthase: GJV52_02455.

Other genes on the map
- acpP (GJV52_07215): acyl carrier protein [K02078]
